Pathway: Peptidoglycan biosynthesis - Lelliottia jeotgali
KEGG pathway lef00550
Organism: Lelliottia jeotgali (Prokaryotes > Bacteria > Enterobacteria > Lelliottia)
Genes are placed on KEGG's reference pathway by orthology. The organism may not use every step.
Class: Metabolism > Glycan biosynthesis and metabolism

Reactions
- UDP-N-acetyl-alpha-D-glucosamine => UDP-N-acetyl-3-(1-carboxyvinyl)-D-glucosamine. Phosphoenolpyruvate + UDP-N-acetyl-alpha-D-glucosamine <=> UDP-N-acetyl-3-(1-carboxyvinyl)-D-glucosamine + Orthophosphate (R00660, EC 2.5.1.7). Catalysed by UDP-N-acetylglucosamine 1-carboxyvinyltransferase: LJPFL01_3728.
- UDP-N-acetyl-3-(1-carboxyvinyl)-D-glucosamine => UDP-N-acetylmuramate. UDP-N-acetylmuramate + NAD+ <=> UDP-N-acetyl-3-(1-carboxyvinyl)-D-glucosamine + NADH + H+ (R03191, EC 1.3.1.98). Catalysed by UDP-N-acetylmuramate dehydrogenase: LJPFL01_4060.
- UDP-N-acetylmuramate => UDP-N-acetylmuramoyl-L-alanine. ATP + UDP-N-acetylmuramate + L-Alanine <=> ADP + Orthophosphate + UDP-N-acetylmuramoyl-L-alanine (R03193, EC 6.3.2.8). Catalysed by UDP-N-acetylmuramate--alanine ligase: LJPFL01_0727.
- UDP-N-acetylmuramoyl-L-alanine => UDP-N-acetylmuramoyl-L-alanyl-D-glutamate. ATP + UDP-N-acetylmuramoyl-L-alanine + D-Glutamate <=> ADP + Orthophosphate + UDP-N-acetylmuramoyl-L-alanyl-D-glutamate (R02783, EC 6.3.2.9). Catalysed by UDP-N-acetylmuramoylalanine--D-glutamate ligase: LJPFL01_0724.
- UDP-N-acetylmuramoyl-L-alanyl-gamma-D-glutamyl-L-lysine + D-Alanyl-D-alanine => UDPMurNAc(oyl-L-Ala-D-gamma-Glu-L-Lys-D-Ala-D-Ala). ATP + UDP-N-acetylmuramoyl-L-alanyl-gamma-D-glutamyl-L-lysine + D-Alanyl-D-alanine <=> ADP + Orthophosphate + UDPMurNAc(oyl-L-Ala-D-gamma-Glu-L-Lys-D-Ala-D-Ala) (R04573, EC 6.3.2.10). Catalysed by UDP-N-acetylmuramoyl-tripeptide--D-alanyl-D-alanine ligase: LJPFL01_0722.
- UDPMurNAc(oyl-L-Ala-D-gamma-Glu-L-Lys-D-Ala-D-Ala) + di-trans,poly-cis-Undecaprenyl phosphate => MurAc(oyl-L-Ala-D-gamma-Glu-L-Lys-D-Ala-D-Ala)-diphospho-undecaprenol. UDPMurNAc(oyl-L-Ala-D-gamma-Glu-L-Lys-D-Ala-D-Ala) + di-trans,poly-cis-Undecaprenyl phosphate <=> UMP + MurAc(oyl-L-Ala-D-gamma-Glu-L-Lys-D-Ala-D-Ala)-diphospho-undecaprenol (R05629, EC 2.7.8.13). Catalysed by phospho-N-acetylmuramoyl-pentapeptide-transferase: LJPFL01_0723.
- MurAc(oyl-L-Ala-D-gamma-Glu-L-Lys-D-Ala-D-Ala)-diphospho-undecaprenol => Undecaprenyl-diphospho-N-acetylmuramoyl-(N-acetylglucosamine)-L-alanyl-gamma-D-glutamyl-L-lysyl-D-alanyl-D-alanine. MurAc(oyl-L-Ala-D-gamma-Glu-L-Lys-D-Ala-D-Ala)-diphospho-undecaprenol + UDP-N-acetyl-alpha-D-glucosamine <=> Undecaprenyl-diphospho-N-acetylmuramoyl-(N-acetylglucosamine)-L-alanyl-gamma-D-glutamyl-L-lysyl-D-alanyl-D-alanine + UDP (R05662, EC 2.4.1.227). Catalysed by UDP-N-acetylglucosamine--N-acetylmuramyl-(pentapeptide) pyrophosphoryl-undecaprenol N-acetylglucosamine transferase: LJPFL01_0726.
- UDP-N-acetylmuramoyl-L-alanyl-D-glutamate => UDP-N-acetylmuramoyl-L-alanyl-gamma-D-glutamyl-meso-2,6-diaminopimelate. ATP + UDP-N-acetylmuramoyl-L-alanyl-D-glutamate + meso-2,6-Diaminoheptanedioate <=> ADP + Orthophosphate + UDP-N-acetylmuramoyl-L-alanyl-gamma-D-glutamyl-meso-2,6-diaminopimelate (R02788, EC 6.3.2.13). Catalysed by UDP-N-acetylmuramoyl-L-alanyl-D-glutamate--2,6-diaminopimelate ligase: LJPFL01_0721.
- UDP-N-acetylmuramoyl-L-alanyl-gamma-D-glutamyl-meso-2,6-diaminopimelate + D-Alanyl-D-alanine => UDP-N-acetylmuramoyl-L-alanyl-D-glutamyl-6-carboxy-L-lysyl-D-alanyl-D-alanine. ATP + UDP-N-acetylmuramoyl-L-alanyl-gamma-D-glutamyl-meso-2,6-diaminopimelate + D-Alanyl-D-alanine <=> ADP + Orthophosphate + UDP-N-acetylmuramoyl-L-alanyl-D-glutamyl-6-carboxy-L-lysyl-D-alanyl-D-alanine (R04617, EC 6.3.2.10). Catalysed by UDP-N-acetylmuramoyl-tripeptide--D-alanyl-D-alanine ligase: LJPFL01_0722.
- UDP-N-acetylmuramoyl-L-alanyl-D-glutamyl-6-carboxy-L-lysyl-D-alanyl-D-alanine + di-trans,poly-cis-Undecaprenyl phosphate => Undecaprenyl-diphospho-N-acetylmuramoyl-L-alanyl-D-glutamyl-meso-2,6-diaminopimeloyl-D-alanyl-D-alanine. UDP-N-acetylmuramoyl-L-alanyl-D-glutamyl-6-carboxy-L-lysyl-D-alanyl-D-alanine + di-trans,poly-cis-Undecaprenyl phosphate <=> UMP + Undecaprenyl-diphospho-N-acetylmuramoyl-L-alanyl-D-glutamyl-meso-2,6-diaminopimeloyl-D-alanyl-D-alanine (R05630, EC 2.7.8.13). Catalysed by phospho-N-acetylmuramoyl-pentapeptide-transferase: LJPFL01_0723.
- Undecaprenyl-diphospho-N-acetylmuramoyl-L-alanyl-D-glutamyl-meso-2,6-diaminopimeloyl-D-alanyl-D-alanine => Undecaprenyl-diphospho-N-acetylmuramoyl-(N-acetylglucosamine)-L-alanyl-D-glutamyl-meso-2,6-diaminopimeloyl-D-alanyl-D-alanine. Undecaprenyl-diphospho-N-acetylmuramoyl-L-alanyl-D-glutamyl-meso-2,6-diaminopimeloyl-D-alanyl-D-alanine + UDP-N-acetyl-alpha-D-glucosamine <=> Undecaprenyl-diphospho-N-acetylmuramoyl-(N-acetylglucosamine)-L-alanyl-D-glutamyl-meso-2,6-diaminopimeloyl-D-alanyl-D-alanine + UDP (R05032, EC 2.4.1.227). Catalysed by UDP-N-acetylglucosamine--N-acetylmuramyl-(pentapeptide) pyrophosphoryl-undecaprenol N-acetylglucosamine transferase: LJPFL01_0726.
- UDP-N-acetyl-3-(1-carboxyvinyl)-D-glucosamine => UDP-N-acetylmuramate. UDP-N-acetylmuramate + NADP+ <=> UDP-N-acetyl-3-(1-carboxyvinyl)-D-glucosamine + NADPH + H+ (R03192, EC 1.3.1.98). Catalysed by UDP-N-acetylmuramate dehydrogenase: LJPFL01_4060.
- D-Alanine <=> D-Alanyl-D-alanine. ATP + 2 D-Alanine <=> ADP + Orthophosphate + D-Alanyl-D-alanine (R01150, EC 6.3.2.4). Catalysed by D-alanine-D-alanine ligase: LJPFL01_0923.
- trans,trans-Farnesyl diphosphate => di-trans,poly-cis-Undecaprenyl diphosphate. trans,trans-Farnesyl diphosphate + 8 Isopentenyl diphosphate <=> di-trans,poly-cis-Undecaprenyl diphosphate + 8 Diphosphate (R06447, EC 2.5.1.31). Catalysed by undecaprenyl diphosphate synthase: LJPFL01_0801.
- di-trans,poly-cis-Undecaprenyl diphosphate => di-trans,poly-cis-Undecaprenyl phosphate. di-trans,poly-cis-Undecaprenyl diphosphate + H2O <=> di-trans,poly-cis-Undecaprenyl phosphate + Orthophosphate (R05627, EC 3.6.1.27). Catalysed by undecaprenyl-diphosphatase: LJPFL01_3557; undecaprenyl-diphosphatase: LJPFL01_1398.

Other genes on the map
- LJPFL01_0728: D-alanine--D-alanine ligase
- LJPFL01_3746: Monofunctional biosynthetic peptidoglycan transglycosylase [K03814; EC 2.4.99.28]
- LJPFL01_3914: Multimodular transpeptidase-transglycosylase [K05366; EC 2.4.99.28, 3.4.16.4]
- LJPFL01_0778: Multimodular transpeptidase-transglycosylase [K05365; EC 2.4.99.28, 3.4.16.4]
- LJPFL01_3059: Penicillin-insensitive transglycosylase [K05367; EC 2.4.99.28]
- LJPFL01_0725: cell division protein FtsW [K03588; EC 2.4.99.28]
- LJPFL01_1220: Rod shape-determining protein RodA [K05837; EC 2.4.99.28]
- LJPFL01_1221: Penicillin-binding protein 2 (PBP-2) [K05515; EC 3.4.16.4]
- LJPFL01_0720: Cell division protein FtsI (Peptidoglycan synthetase) [K03587; EC 3.4.16.4]
- LJPFL01_2455: Cell division protein FtsI (Peptidoglycan synthetase) [K03587; EC 3.4.16.4]
- LJPFL01_1218: D-alanyl-D-alanine carboxypeptidase [K07258; EC 3.4.16.4]
- LJPFL01_1396: D-alanyl-D-alanine carboxypeptidase [K07258; EC 3.4.16.4]
- LJPFL01_2689: D-alanyl-D-alanine carboxypeptidase [K07258; EC 3.4.16.4]
- LJPFL01_3719: D-alanyl-D-alanine carboxypeptidase [K07259; EC 3.4.16.4, 3.4.21.-]
